A KEGG organism pathway
Organism: Methanosarcina mazei C16 (Prokaryotes > Archaea > Methanobacteriota > Methanosarcina)
Genes are placed on KEGG's reference pathway by orthology. The organism may not use every step.

## Genes
* MSMAC_1515: SSU ribosomal protein SAe (S2p) [K02967]
* MSMAC_1891: SSU ribosomal protein S3e (S3p) [K02982]
* MSMAC_1917: SSU ribosomal protein S9e (S4p) [K02986]
* MSMAC_1905: SSU ribosomal protein S2e (S5p) [K02988]
* MSMAC_2015: SSU ribosomal protein S5e (S7p) [K02992]
* MSMAC_1900: SSU ribosomal protein S15Ae (S8p) [K02994]
* MSMAC_1512: SSU ribosomal protein S16e (S9p) [K02996]
* MSMAC_2012: SSU ribosomal protein S20e (S10p) [K02946]
* MSMAC_1918: SSU ribosomal protein S14e (S11p) [K02948]
* MSMAC_2016: SSU ribosomal protein S23e (S12p) [K02950]
* MSMAC_1916: SSU ribosomal protein S18e (S13p) [K02952]
* MSMAC_1899: SSU ribosomal protein S29e (S14p) [K02954]
* MSMAC_1801: SSU ribosomal protein S13e (S15p) [K02956]
* MSMAC_1894: SSU ribosomal protein S11e (S17p) [K02961]
* MSMAC_1889: SSU ribosomal protein S15e (S19p) [K02965]
* MSMAC_2476: SSU ribosomal protein S3Ae [K02984]
* MSMAC_1897: SSU ribosomal protein S4e [K02987]
* MSMAC_2215: SSU ribosomal protein S6e [K02991]
* MSMAC_1772: SSU ribosomal protein S8e [K02995]
* MSMAC_0119: SSU ribosomal protein S17e [K02962]
* MSMAC_0522: SSU ribosomal protein S19e [K02966]
* MSMAC_0711: SSU ribosomal protein S24e [K02974]
* MSMAC_1561: SSU ribosomal protein S27e [K02978]
* MSMAC_0710: SSU ribosomal protein S27Ae [K02977]
* MSMAC_2219: SSU ribosomal protein S28e [K02979]
* MSMAC_0293: LSU ribosomal protein L10Ae (L1p) [K02863]
* MSMAC_1888: LSU ribosomal protein L8e (L2p) [K02886]
* MSMAC_1885: LSU ribosomal protein L3e (L3p) [K02906]
* MSMAC_1898: LSU ribosomal protein L11e (L5p) [K02931]
* MSMAC_1901: LSU ribosomal protein L9e (L6p) [K02933]
* MSMAC_0292: LSU ribosomal protein P0 (L10p) [K02864]
* MSMAC_0294: LSU ribosomal protein L12e (L11p) [K02867]
* MSMAC_0291: LSU ribosomal protein L12a (P1/P2) [K02869]
* MSMAC_1511: LSU ribosomal protein L13Ae (L13p) [K02871]
* MSMAC_1895: LSU ribosomal protein L23e (L14p) [K02874]
* MSMAC_1907: LSU ribosomal protein L27Ae (L15p) [K02876]
* MSMAC_1904: LSU ribosomal protein L5e (L18p) [K02881]
* MSMAC_1890: LSU ribosomal protein L17e (L22p) [K02890]
* MSMAC_1887: LSU ribosomal protein L23Ae (L23p) [K02892]
* MSMAC_1896: LSU ribosomal protein L26e (L24p) [K02895]
* MSMAC_1892: LSU ribosomal protein L35e (L29p) [K02904]
* MSMAC_1906: LSU ribosomal protein L7e (L30p) [K02907]
* MSMAC_1886: LSU ribosomal protein L1e (L4p) [K02930]
* MSMAC_2220: LSU ribosomal protein L7Ae [K02936]
* MSMAC_3212: LSU ribosomal protein L10e (L16p) [K02866]
* MSMAC_1020: LSU ribosomal protein L15e [K02877]
* MSMAC_1510: LSU ribosomal protein L18e [K02883]
* MSMAC_1903: LSU ribosomal protein L19e [K02885]
* MSMAC_2285: LSU ribosomal protein L21e [K02889]
* MSMAC_2218: LSU ribosomal protein L24e [K02896]
* MSMAC_2018: LSU ribosomal protein L30e [K02908]
* MSMAC_0518: LSU ribosomal protein L31e [K02910]
* MSMAC_1902: LSU ribosomal protein L32e [K02912]
* MSMAC_0963: LSU ribosomal protein L37e [K02922]
* MSMAC_1029: LSU ribosomal protein L37Ae [K02921]
* MSMAC_0519: LSU ribosomal protein L39e [K02924]
* MSMAC_0380: LSU ribosomal protein L40e [K02927]
* MSMAC_1562: LSU ribosomal protein L44e [K02929]
* MSMAC_0516: LSU ribosomal protein L18Ae [K02944]
* MSMAC_3372: small subunit ribosomal RNA [K01977]
* MSMAC_3408: small subunit ribosomal RNA [K01977]
* MSMAC_3374: large subunit ribosomal RNA [K01980]
* MSMAC_3409: large subunit ribosomal RNA [K01980]
* MSMAC_3410: 5S ribosomal RNA [K01985]
* MSMAC_3375: 5S ribosomal RNA [K01985]

This pathway is Ribosome - Methanosarcina mazei C16.
KEGG pathway mmac03010
Class: Genetic Information Processing > Translation
